A KEGG organism pathway
Organism: Pseudomonas nunensis (Prokaryotes > Bacteria > other Gammaproteobacteria > Pseudomonas)
Projected from a reference pathway through KEGG orthologs, so not all of it need apply to this organism.
Only part of this genome's gene assignments is listed here.

Reactions:
- Trinitrotoluene => 4-Hydroxylamino-2,6-dinitrotoluene. Trinitrotoluene + 2 NADPH + 2 H+ <=> 4-Hydroxylamino-2,6-dinitrotoluene + 2 NADP+ + H2O (R08014, EC 1.-.-.-). Catalysed by N-ethylmaleimide reductase: NK667_14830.
- Trinitrotoluene => 4-Hydroxylamino-2,6-dinitrotoluene. Trinitrotoluene + 2 NADH + 2 H+ <=> 4-Hydroxylamino-2,6-dinitrotoluene + 2 NAD+ + H2O (R08017, EC 1.-.-.-). Catalysed by N-ethylmaleimide reductase: NK667_14830.
- Trinitrotoluene => 2-Hydroxylamino-4,6-dinitrotoluene. Trinitrotoluene + 2 NADH + 2 H+ <=> 2-Hydroxylamino-4,6-dinitrotoluene + 2 NAD+ + H2O (R08042, EC 1.-.-.-). Catalysed by N-ethylmaleimide reductase: NK667_14830.

Name of this pathway: Nitrotoluene degradation - Pseudomonas nunensis
KEGG pathway pnb00633
Class: Metabolism > Xenobiotics biodegradation and metabolism
